L-leucine biosynthesis in Thalassotalea algicola

Class: Amino-acid biosynthesis. Proteins placed by automatic annotation (unreviewed entries).

Sub-pathway: L-leucine from 3-methyl-2-oxobutanoate
Step 1 of 4: 2-isopropylmalate synthase (EC 2.3.3.13). Genes: leuA (HII17_11735, A0A7Y0Q8J8)
  3-methyl-2-oxobutanoate + acetyl-CoA + H2O = (2S)-2-isopropylmalate + CoA + H(+) [RHEA:21524]
Step 2 of 4: 3-isopropylmalate dehydratase (EC 4.2.1.33). Genes: leuD (HII17_00970, A0A7Y0L9I1), leuC (HII17_11725, A0A7Y0Q795), leuD (HII17_11720, A0A7Y0Q7T0)
  (2R,3S)-3-isopropylmalate = (2S)-2-isopropylmalate [RHEA:32287]
Step 3 of 4: 3-isopropylmalate dehydrogenase (EC 1.1.1.85). Genes: leuB (HII17_11730, A0A7Y0Q6P9)
  (2R,3S)-3-isopropylmalate + NAD(+) = 4-methyl-2-oxopentanoate + CO2 + NADH [RHEA:32271]
Step 4 of 4: branched-chain-amino-acid transaminase (EC 2.6.1.42). Genes: ilvE (HII17_16560, A0A7Y0LF55)
  L-isoleucine + 2-oxoglutarate = (S)-3-methyl-2-oxopentanoate + L-glutamate [RHEA:24801]
  L-leucine + 2-oxoglutarate = 4-methyl-2-oxopentanoate + L-glutamate [RHEA:18321]
  L-valine + 2-oxoglutarate = 3-methyl-2-oxobutanoate + L-glutamate [RHEA:24813]
